4 hydroxyphenylacetate catabolism in Gluconacetobacter diazotrophicus PA1 5
Subsystem of EMBL GEMs Gluconacetobacter diazotrophicus PA1 5, a genome-scale metabolic model of Gluconacetobacter diazotrophicus PA1 5. It holds 6 reactions and 2 genes.
The model file names no subsystems; reactions are grouped by the subsystem or pathway that their identifiers have in BiGG, VMH, KEGG or MetaCyc, so a group may be only a fragment of its pathway.

- O2 + 3-4-Dihydroxyphenylacetate => H+ + 2-Hydroxy-5-carboxymethylmuconate-Semialdehyde in the cytosol. 3 4 dihydroxyphenylacetate 2 3 dioxygenase (EC 1.13.11.15), no gene assigned.
- H2O + NAD+ + 2-Hydroxy-5-carboxymethylmuconate-Semialdehyde => 2 H+ + NADH + 5-Carboxymethyl-2-hydroxymuconate in the cytosol. 4 carboxy 2 hydroxymuconate 6 semialdehyde dehydrogenase (EC 1.2.1.60), no gene assigned.
- 5-Carboxymethyl-2-hydroxymuconate => 5-Carboxy-2-oxohept-3-enedioate in the cytosol. 5 carboxymethyl 2 hydroxymuconate delta isomerase (EC 5.3.3.10), no gene assigned.
- H+ + 5-Carboxy-2-oxohept-3-enedioate => CO2 + 2-Hydroxyhepta-2-4-dienedioate in the cytosol. 5 carboxy 2 oxohept 3 enedioate decarboxylation, encoded by GDIA_RS04330 or GDIA_RS18080.
- H2O + 2-Hydroxyhepta-2-4-dienedioate => 4-Hydroxy-2-ketopimelate in the cytosol. 2hh24dd hydratase, no gene assigned.
- 4-Hydroxy-2-ketopimelate => Pyruvate + Succinic semialdehyde in the cytosol. 4h2kpi Lyase (EC 4.1.2.52), no gene assigned.